N-acetylmuramate degradation in Granulicella sibirica

Class: Amino-sugar metabolism. Proteins placed by automatic annotation (unreviewed entries).

Member: N-acetylmuramic acid 6-phosphate etherase (EC 4.2.1.126). Genes: murQ (GRAN_2778, A0A4Q0T308), murQ (GRAN_2034, A0A4V1L6B9)
  N-acetyl-D-muramate 6-phosphate + H2O = N-acetyl-D-glucosamine 6-phosphate + (R)-lactate [RHEA:26410]
